Organism: Billgrantia pellis. Proteins placed by automatic annotation (unreviewed entries).

Sub-pathway: S-adenosyl-L-methionine from L-methionine
Step 1 of 1: methionine adenosyltransferase (EC 2.5.1.6). Genes: metK (F0A17_18540, A0A7V7KFB7)
  L-methionine + ATP + H2O = S-adenosyl-L-methionine + phosphate + diphosphate [RHEA:21080]

Pathway: S-adenosyl-L-methionine biosynthesis (amino-acid biosynthesis) in Billgrantia pellis.
